# Nitrogen metabolism - Aerophototrophica crusticola
KEGG pathway acru00910
Organism: Aerophototrophica crusticola (Prokaryotes > Bacteria > Alphaproteobacteria > Aerophototrophica)
The steps and any description are KEGG's general ones. This genome's genes are matched to them by orthology.
Only part of this genome's gene assignments is listed here.
Class: Metabolism > Energy metabolism

## Reactions
  L-Glutamate <=> Ammonia. L-Glutamate + NADP+ + H2O <=> 2-Oxoglutarate + Ammonia + NADPH + H+ (R00248, EC 1.4.1.13). Catalysed by glutamate synthase (NADPH) large chain: gltB (HHL28_01715); glutamate synthase (NADPH) small chain: HHL28_01725.
  L-Glutamine => L-Glutamate. 2 L-Glutamate + NADP+ <=> L-Glutamine + 2-Oxoglutarate + NADPH + H+ (R00114, EC 1.4.1.13). Catalysed by glutamate synthase (NADPH) large chain: gltB; glutamate synthase (NADPH) small chain: HHL28_01725.
